Formaldehyde degradation in Aspergillus ellipticus CBS 707.79

Class: One-carbon metabolism. Proteins placed by automatic annotation (unreviewed entries).

Sub-pathway: formate from formaldehyde (glutathione route)
Step 1 of 3: S-(hydroxymethyl)glutathione synthase (EC 4.4.1.22). Genes: BO71DRAFT_398962 (A0A319DJK8)
  S-(hydroxymethyl)glutathione = glutathione + formaldehyde [RHEA:22488]
